Zkscan16
Organism: Mus musculus (translated from human by orthology)
Evidence: text mining, prediction, high-throughput screens or automatic expansion of pathway diagrams; not curated as such by hand
Identifier: A2ALW2

Text-mined or predicted regulation:
1. Transcription factors without a cited paper, each regulates transcription of Zkscan16: Ep300 [ENCODE-distal]; Fos [PAZAR, DoRothEA confidence D]; Nrf1 [ENCODE-proximal]; Zfp110, Zfp369 [ReMap, DoRothEA confidence D]